Methylamine degradation in Rhodococcus pyridinivorans

Class: One-carbon metabolism. Proteins placed by automatic annotation (unreviewed entries).

Other members. Genes: INP59_15720 (A0A7M2XJ61), INP59_00605 (A0A7M2XM83)
